Organism: Flavobacterium sangjuense. Proteins placed by automatic annotation (unreviewed entries).

Sub-pathway: protoheme from protoporphyrin-IX
Step 1 of 1: protoporphyrin ferrochelatase (EC 4.98.1.1); coproporphyrin ferrochelatase (EC 4.99.1.9). Genes: hemH (GS03_00669, A0A4P7PTH0)
  heme b + 2 H(+) = protoporphyrin IX + Fe(2+) [RHEA:22584]
  Fe-coproporphyrin III + 2 H(+) = coproporphyrin III + Fe(2+) [RHEA:49572]

Pathway: protoheme biosynthesis (porphyrin-containing compound metabolism) in Flavobacterium sangjuense.
